A KEGG organism pathway
Organism: Streptomyces actuosus (Prokaryotes > Bacteria > Actinomycetota > Streptomyces)
Projected from a reference pathway through KEGG orthologs, so not all of it need apply to this organism.
Only part of this genome's gene assignments is listed here.

Interactions and regulation (reference wiring, genes placed by orthology):
  Key: -> activation, -| inhibition, => induced expression, =| repressed expression, --- binding, -+- dissociation, ..> indirect effect, -/- lost interaction, ... state change.
  beta-Lactam antibiotics -| DMT42_25050 [mrcA]; mrdA; DMT42_10440 [ftsI]
  beta-Lactam antibiotics -> DMT42_25405 [oppA] group (DMT42_25405 [oppA], DMT42_25410 [oppB], DMT42_25415 [oppC], DMT42_25420 [oppD], DMT42_25425 [oppF]) (indirect effect)
  DMT42_25405 [oppA] group -> DMT42_14500 [nagZ]/DMT42_26090 [nagZ] (indirect effect)

Genes:
  DMT42_14500: beta-N-acetylhexosaminidase [K01207; EC 3.2.1.52]
  DMT42_26090: sugar hydrolase [K01207; EC 3.2.1.52]
  DMT42_10440: cell division protein [K03587; EC 3.4.16.4]
  DMT42_25050: penicillin-binding protein [K05366; EC 2.4.99.28, 3.4.16.4]
  mrdA (DMT42_13505): penicillin-binding protein 2 [K05515; EC 3.4.16.4]
  DMT42_25425: peptide ABC transporter ATP-binding protein [K10823]
  DMT42_25405: peptide ABC transporter substrate-binding protein [K15580]
  DMT42_25410: ABC transporter permease [K15581]
  DMT42_25415: peptide ABC transporter permease [K15582]
  DMT42_25420: methionine ABC transporter ATP-binding protein [K15583]

This pathway is beta-Lactam resistance - Streptomyces actuosus.
KEGG pathway sact01501
Class: Human Diseases > Drug resistance: antimicrobial
